Histidine metabolism - Bradyrhizobium amphicarpaeae
KEGG pathway brq00340
Organism: Bradyrhizobium amphicarpaeae (Prokaryotes > Bacteria > Alphaproteobacteria > Bradyrhizobium)
The steps and any description are KEGG's general ones. This genome's genes are matched to them by orthology.
Class: Metabolism > Amino acid metabolism

## Histidine biosynthesis, PRPP => histidine (module M00026, complete in this genome)
1. 5-Phospho-alpha-D-ribose 1-diphosphate <=> 1-(5-Phospho-D-ribosyl)-ATP. 1-(5-Phospho-D-ribosyl)-ATP + Diphosphate <=> ATP + 5-Phospho-alpha-D-ribose 1-diphosphate (R01071, EC 2.4.2.17). Catalysed by ATP phosphoribosyltransferase: hisG (CIT40_03875); ATP phosphoribosyltransferase regulatory subunit: CIT40_03880.
2. 1-(5-Phospho-D-ribosyl)-ATP => Phosphoribosyl-AMP. 1-(5-Phospho-D-ribosyl)-ATP + H2O <=> Phosphoribosyl-AMP + Diphosphate (R04035, EC 3.6.1.31). Catalysed by phosphoribosyl-ATP pyrophosphohydrolase: hisE (CIT40_28710), CIT40_32170.
3. Phosphoribosyl-AMP => 5-(5-Phospho-D-ribosylaminoformimino)-1-(5-phosphoribosyl)-imidazole-4-carboxamide. Phosphoribosyl-AMP + H2O <=> 5-(5-Phospho-D-ribosylaminoformimino)-1-(5-phosphoribosyl)-imidazole-4-carboxamide (R04037, EC 3.5.4.19). Catalysed by phosphoribosyl-AMP cyclohydrolase: hisI (CIT40_19580).
4. 5-(5-Phospho-D-ribosylaminoformimino)-1-(5-phosphoribosyl)-imidazole-4-carboxamide <=> N-(5'-Phospho-D-1'-ribulosylformimino)-5-amino-1-(5''-phospho-D-ribosyl)-4-imidazolecarboxamide (R04640, EC 5.3.1.16). Catalysed by phosphoribosylformimino-5-aminoimidazole carboxamide ribotide isomerase: hisA (CIT40_32180).
5. N-(5'-Phospho-D-1'-ribulosylformimino)-5-amino-1-(5''-phospho-D-ribosyl)-4-imidazolecarboxamide => D-erythro-1-(Imidazol-4-yl)glycerol 3-phosphate. N-(5'-Phospho-D-1'-ribulosylformimino)-5-amino-1-(5''-phospho-D-ribosyl)-4-imidazolecarboxamide + L-Glutamine <=> D-erythro-1-(Imidazol-4-yl)glycerol 3-phosphate + 1-(5'-Phosphoribosyl)-5-amino-4-imidazolecarboxamide + L-Glutamate (R04558, EC 4.3.2.10). Catalysed by imidazole glycerol-phosphate synthase subunit HisF: hisF (CIT40_32175); imidazole glycerol-phosphate synthase subunit HisH: hisH (CIT40_32185).
6. D-erythro-1-(Imidazol-4-yl)glycerol 3-phosphate => 3-(Imidazol-4-yl)-2-oxopropyl phosphate. D-erythro-1-(Imidazol-4-yl)glycerol 3-phosphate <=> 3-(Imidazol-4-yl)-2-oxopropyl phosphate + H2O (R03457, EC 4.2.1.19). Catalysed by imidazoleglycerol-phosphate dehydratase: hisB (CIT40_32195).
7. 3-(Imidazol-4-yl)-2-oxopropyl phosphate <=> L-Histidinol phosphate. L-Histidinol phosphate + 2-Oxoglutarate <=> 3-(Imidazol-4-yl)-2-oxopropyl phosphate + L-Glutamate (R03243, EC 2.6.1.9). Catalysed by histidinol-phosphate aminotransferase: hisC (CIT40_02830).
8. L-Histidinol phosphate => L-Histidinol. L-Histidinol phosphate + H2O <=> L-Histidinol + Orthophosphate (R03013, EC 3.1.3.15). Catalysed by histidinol-phosphatase: hisN (CIT40_03315).
9. L-Histidinol => L-Histidinal. L-Histidinol + NAD+ <=> L-Histidinal + NADH + H+ (R03012, EC 1.1.1.23). Catalysed by histidinol dehydrogenase: hisD (CIT40_28995).
10. L-Histidinal => L-Histidine. L-Histidinal + H2O + NAD+ <=> L-Histidine + NADH + H+ (R01163, EC 1.1.1.23). Catalysed by histidinol dehydrogenase: hisD.

## Histidine degradation, histidine => N-formiminoglutamate => glutamate (module M00045, partly present)
1. L-Histidine => Urocanate. L-Histidine <=> Urocanate + Ammonia (R01168, EC 4.3.1.3). Catalysed by histidine ammonia-lyase: hutH (CIT40_23375).
2. Urocanate => 4-Imidazolone-5-propanoate. 4-Imidazolone-5-propanoate <=> Urocanate + H2O (R02914, EC 4.2.1.49). Catalysed by urocanate hydratase: hutU (CIT40_23370).
3. 4-Imidazolone-5-propanoate => N-Formimino-L-glutamate. 4-Imidazolone-5-propanoate + H2O <=> N-Formimino-L-glutamate (R02288, EC 3.5.2.7). Catalysed by imidazolonepropionase: hutI (CIT40_23380).
4. N-Formimino-L-glutamate => N-Formyl-L-glutamate. N-Formimino-L-glutamate + H2O <=> N-Formyl-L-glutamate + Ammonia (R02286, EC 3.5.3.13). Catalysed by formimidoylglutamate deiminase: CIT40_23385.
5. N-Formyl-L-glutamate => L-Glutamate. Reaction R00525. No gene is listed for this step.

## Further reactions
* L-Glutamate + L-Cysteine => gamma-L-Glutamyl-L-cysteine. ATP + L-Glutamate + L-Cysteine <=> ADP + Orthophosphate + gamma-L-Glutamyl-L-cysteine (R00894, EC 6.3.2.2). Catalysed by glutamate---cysteine ligase: CIT40_02210.
* L-Histidine => Hercynine. L-Histidine + 3 S-Adenosyl-L-methionine + H+ <=> Hercynine + 3 S-Adenosyl-L-homocysteine (R01169, EC 2.1.1.44). Catalysed by L-histidine Nalpha-methyltransferase: egtD (CIT40_20575).
* Imidazole-4-acetaldehyde => Imidazole-4-acetate. Imidazole-4-acetaldehyde + NAD+ + H2O <=> Imidazole-4-acetate + NADH + H+ (R04065, EC 1.2.1.3). Catalysed by aldehyde dehydrogenase (NAD+): CIT40_03445, CIT40_08595.
* N-Methylhistamine => Methylimidazole acetaldehyde. N-Methylhistamine + H2O + Oxygen <=> Methylimidazole acetaldehyde + Ammonia + Hydrogen peroxide (R04674, EC 1.4.3.4). Catalysed by monoamine oxidase: CIT40_32760.

## Modules complete in this genome
* Histidine biosynthesis, PRPP => histidine (M00026)
